Alanine and aspartate metabolism in Alistipes senegalensis JC50
Subsystem of AGORA2 Alistipes senegalensis JC50, a genome-scale metabolic model of Alistipes senegalensis JC50, version 2.01. It holds 7 reactions and 9 genes.

1. Alanine dehydrogenase (EC 1.4.1.1)
   L-alanine + Water + Nicotinamide adenine dinucleotide <-> proton + Nicotinamide adenine dinucleotide - reduced + Ammonium + Pyruvate  (cytosol)
   Genes: HGAL_RS04100

2. Alanine Racemase, EC 5.1.1.1
   L-alanine <-> D-alanine  (cytosol)
   Genes: HGAL_RS09690

3. D-alanine--D-alanine ligase (EC 6.3.2.4)
   2 D-alanine + ATP -> ADP + D-Alanyl-D-alanine + proton + hydrogenphosphate  (cytosol)

4. Argininosuccinate Synthase, EC 6.3.4.5
   L-aspartate + ATP + L-citrulline -> AMP + N(omega)-(L-Arginino)succinate + proton + Diphosphate  (cytosol)
   Genes: HGAL_RS14705

5. Argininosuccinate Lyase, EC 4.3.2.1
   N(omega)-(L-Arginino)succinate <-> L-arginine + Fumarate  (cytosol)
   Genes: HGAL_RS14675

6. asparagine synthetase, EC 6.3.1.1
   L-aspartate + ATP + Ammonium -> AMP + L-asparagine + proton + Diphosphate  (cytosol)
   Genes: HGAL_RS09845

7. Aspartate Transaminase, EC 2.6.1.1
   2-Oxoglutarate + L-aspartate <-> L-glutamate + Oxaloacetate  (cytosol)
   Genes: HGAL_RS00740 or HGAL_RS05785 or HGAL_RS07480 or HGAL_RS10675

Genes: HGAL_RS04100, HGAL_RS09690, HGAL_RS14675, HGAL_RS14705, HGAL_RS09845, HGAL_RS00740, HGAL_RS05785, HGAL_RS07480, HGAL_RS10675